Terpenoid backbone biosynthesis in Lelliottia amnigena
Subsystem of Lelliottia_amnigena_S32_bc32_testmultiplegenomes (TheMEMOLab/SalmonMicrobialGenomeAtlas_SMGA), a genome-scale metabolic model of Lelliottia amnigena. It holds 11 reactions and 13 genes.
The model file names no subsystems; reactions are grouped by the subsystem or pathway that their identifiers have in BiGG, VMH, KEGG or MetaCyc, so a group may be only a fragment of its pathway.

1. CTP 2 C Methyl D erythritol 4 phosphate cytidylyltransferase (R_rxn03907), EC 2.7.7.60
   CTP + 2-C-methyl-D-erythritol 4-phosphate => Diphosphate + 4-(cytidine 5'-diphospho)-2-C-methyl-D-erythritol  (cytosol)
   Genes: Lelliottia_amnigena_S32_bc32__testmultiplegenomes.RAST.CDS.3936

2. ATP 4 Cytidine 5 diphospho 2 C methyl D erythritol 2 phosphotransferase (R_rxn03908), EC 2.7.1.148
   ATP + 4-(cytidine 5'-diphospho)-2-C-methyl-D-erythritol => H+ + ADP + 2-phospho-4-(cytidine 5'-diphospho)-2-C-methyl-D-erythritol  (cytosol)
   Genes: Lelliottia_amnigena_S32_bc32__testmultiplegenomes.RAST.CDS.5191

3. 2 Phospho 4 cytidine 5 diphospho 2 C methyl D erythritol CMP lyase cyclizing (R_rxn03910), EC 4.6.1.12
   2-phospho-4-(cytidine 5'-diphospho)-2-C-methyl-D-erythritol <=> CMP + 2-C-methyl-D-erythritol 2,4-cyclodiphosphate  (cytosol)
   Genes: Lelliottia_amnigena_S32_bc32__testmultiplegenomes.RAST.CDS.3937 or Lelliottia_amnigena_S32_bc32__testmultiplegenomes.RAST.CDS.3938

4. 1 Deoxy D xylulose 5 phosphate isomeroreductase (R_rxn03958), EC 1.1.1.267
   Nicotinamide adenine dinucleotide phosphate + 2-C-methyl-D-erythritol 4-phosphate <=> H+ + Nicotinamide adenine dinucleotide phosphate - reduced + 1-deoxy-D-xylulose 5-phosphate  (cytosol)
   Genes: Lelliottia_amnigena_S32_bc32__testmultiplegenomes.RAST.CDS.1664 or Lelliottia_amnigena_S32_bc32__testmultiplegenomes.RAST.CDS.1663 or Lelliottia_amnigena_S32_bc32__testmultiplegenomes.RAST.CDS.1665

5. isopentenyl diphosphate NADP plus oxidoreductase (R_rxn04113), EC 1.17.1.2
   H+ + Nicotinamide adenine dinucleotide phosphate - reduced + 1-hydroxy-2-methyl-2-(E)-butenyl 4-diphosphate => H2O + Nicotinamide adenine dinucleotide phosphate + Isopentenyl diphosphate  (cytosol)
   Genes: Lelliottia_amnigena_S32_bc32__testmultiplegenomes.RAST.CDS.1831 or Lelliottia_amnigena_S32_bc32__testmultiplegenomes.RAST.CDS.1830

6. Isopentenyl diphosphate delta3 delta2 isomerase (R_rxn00830), EC 5.3.3.2
   Isopentenyl diphosphate <=> Dimethylallyl diphosphate  (cytosol)
   Genes: Lelliottia_amnigena_S32_bc32__testmultiplegenomes.RAST.CDS.3784

7. GPPSYN RXN (R_rxn01213), EC 2.5.1.1
   Isopentenyl diphosphate + Dimethylallyl diphosphate => H+ + Diphosphate + Geranyl diphosphate  (cytosol)
   Genes: Lelliottia_amnigena_S32_bc32__testmultiplegenomes.RAST.CDS.1504 or Lelliottia_amnigena_S32_bc32__testmultiplegenomes.RAST.CDS.1503

8. Geranyl diphosphate isopentenyl diphosphate geranyltrans transferase (R_rxn01466), EC 2.5.1.10
   Isopentenyl diphosphate + Geranyl diphosphate => H+ + Diphosphate + Farnesyl diphosphate  (cytosol)
   Genes: Lelliottia_amnigena_S32_bc32__testmultiplegenomes.RAST.CDS.1503 or Lelliottia_amnigena_S32_bc32__testmultiplegenomes.RAST.CDS.1504

9. 2E 6E farnesyl diphosphate isopentenyl diphosphate farnesyltranstransferase adding 5 isopentenyl units (R_rxn09037), EC 2.5.1.90
   5 Isopentenyl diphosphate + Farnesyl diphosphate => 5 H+ + 5 Diphosphate + All-trans-Octaprenyl diphosphate  (cytosol)
   Genes: Lelliottia_amnigena_S32_bc32__testmultiplegenomes.RAST.CDS.3364

10. 2E 6E farnesyl diphosphate isopentenyl diphosphate cistransferase adding 8 isopentenyl units (R_rxn04308), EC 2.5.1.31
   7 Isopentenyl diphosphate + Trans,trans,cis-Geranylgeranyl diphosphate => 7 H+ + 7 Diphosphate + Undecaprenyl diphosphate  (cytosol)
   Genes: unknown gene

11. R08210 (R_rxn08352), EC 1.17.1.2
   H+ + Nicotinamide adenine dinucleotide - reduced + 1-hydroxy-2-methyl-2-(E)-butenyl 4-diphosphate => H2O + Nicotinamide adenine dinucleotide + Dimethylallyl diphosphate  (cytosol)
   Genes: Lelliottia_amnigena_S32_bc32__testmultiplegenomes.RAST.CDS.1830 or Lelliottia_amnigena_S32_bc32__testmultiplegenomes.RAST.CDS.1831

Genes: Lelliottia_amnigena_S32_bc32__testmultiplegenomes.RAST.CDS.3784, Lelliottia_amnigena_S32_bc32__testmultiplegenomes.RAST.CDS.1504, Lelliottia_amnigena_S32_bc32__testmultiplegenomes.RAST.CDS.1503, Lelliottia_amnigena_S32_bc32__testmultiplegenomes.RAST.CDS.3936, Lelliottia_amnigena_S32_bc32__testmultiplegenomes.RAST.CDS.5191, Lelliottia_amnigena_S32_bc32__testmultiplegenomes.RAST.CDS.3937, Lelliottia_amnigena_S32_bc32__testmultiplegenomes.RAST.CDS.3938, Lelliottia_amnigena_S32_bc32__testmultiplegenomes.RAST.CDS.1664, Lelliottia_amnigena_S32_bc32__testmultiplegenomes.RAST.CDS.1663, Lelliottia_amnigena_S32_bc32__testmultiplegenomes.RAST.CDS.1665, Lelliottia_amnigena_S32_bc32__testmultiplegenomes.RAST.CDS.1831, Lelliottia_amnigena_S32_bc32__testmultiplegenomes.RAST.CDS.1830, Lelliottia_amnigena_S32_bc32__testmultiplegenomes.RAST.CDS.3364